Pseudomonas viridiflava StP3

Carbohydrate-active enzymes of this genome, by CAZy family (locus or protein name [GenBank protein]).
Taxonomy ID: 33069
Lineage: cellular organisms; Bacteria; Pseudomonadati; Pseudomonadota; Gammaproteobacteria; Pseudomonadales; Pseudomonadaceae; Pseudomonas; Pseudomonas syringae group
Glycoside Hydrolases (GH) in 41 proteins; GlycosylTransferases (GT) in 51 proteins; Polysaccharide Lyases (PL) in 9 proteins; Carbohydrate Esterases (CE) in 2 proteins; Auxiliary Activitys (AA) in 1 proteins; Carbohydrate-Binding Modules (CBM) in 9 proteins

GH1 (1): KTT57_15175 [QXG44983.1]
GH3 (5): KTT57_23480 (BglX) [QXG46517.1]; KTT57_20675 [QXG50364.1]; KTT57_11300 (NagZ) [QXG49559.1]; KTT57_12140 [QXG49716.1]; KTT57_17295 [QXG45379.1]
GH13 (4): KTT57_13125 [QXG49899.1]; KTT57_16090 [QXG45153.1]; KTT57_14945 (TreS) [QXG44939.1]; KTT57_16085 (TreS) [QXG45152.1]
GH15 (2): KTT57_12600 [QXG49805.1]; KTT57_13170 [QXG49907.1]
GH17+GT2 (1): KTT57_07470 [QXG48863.1]
GH18+CBM12 (1): KTT57_27210 [QXG47201.1]
GH19 (3): KTT57_26475 [QXG47060.1]; KTT57_01675 [QXG47807.1]; KTT57_09545 [QXG49235.1]
GH23 (3): KTT57_11235 [QXG49546.1]; KTT57_07140 (MltF) [QXG48799.1]; KTT57_18800 [QXG45664.1]
GH23+CBM50+CBM50+CBM50 (1): KTT57_09630 [QXG49251.1]
GH24 (1): KTT57_02050 [QXG47873.1]
GH33 (1): KTT57_20510 [QXG45979.1]
GH39 (3): KTT57_01020 [QXG47691.1]; KTT57_11170 [QXG49534.1]; KTT57_11585 [QXG50276.1]
GH68 (1): KTT57_18585 [QXG45622.1]
GH73 (1): KTT57_20310 (FlgJ) [QXG45943.1]
GH77 (1): KTT57_13130 (MalQ) [QXG49900.1]
GH102 (1): KTT57_04815 [QXG48383.1]
GH103 (2): KTT57_25710 (MltB) [QXG46924.1]; KTT57_25680 [QXG46919.1]
GH128 (1): KTT57_17280 [QXG45376.1]
GH186 (2): KTT57_01030 [QXG47693.1]; KTT57_02855 [QXG48021.1]
GHnc (3): KTT57_21290 [QXG46114.1]; KTT57_08715 (MltG) [QXG49085.1]; KTT57_25705 [QXG46923.1]
GT1 (1): KTT57_15835 [QXG45106.1]
GT2 (13): KTT57_06735 [QXG50229.1]; KTT57_11595 [QXG49617.1]; KTT57_11620 [QXG49622.1]; KTT57_24480 [QXG46697.1]; KTT57_05565 [QXG50211.1]; KTT57_20290 [QXG45939.1]; KTT57_26855 (ArnC) [QXG47133.1]; KTT57_02860 (MdoH) [QXG48022.1]; KTT57_27555 [QXG47268.1]; KTT57_04940 [QXG48406.1]; KTT57_05610 [QXG48518.1]; KTT57_06315 (Alg8) [QXG50222.1]; KTT57_18160 [QXG45544.1]
GT2+GT2 (1): KTT57_04925 [QXG48403.1]
GT2+GT2+GT4 (1): KTT57_20295 [QXG45940.1]
GT4 (12): KTT57_11580 [QXG49615.1]; KTT57_11175 [QXG49535.1]; KTT57_23605 [QXG50404.1]; KTT57_11590 [QXG49616.1]; KTT57_11160 [QXG49532.1]; KTT57_03525 [QXG48150.1]; KTT57_05985 [QXG48590.1]; KTT57_03560 [QXG48157.1]; KTT57_11165 [QXG49533.1]; KTT57_21650 [QXG46177.1]; KTT57_11575 [QXG49614.1]; KTT57_15165 (fragment) [QXG44981.1]
GT5 (1): KTT57_13140 (GlgA) [QXG49902.1]
GT9 (2): KTT57_03520 (WaaC) [QXG48149.1]; KTT57_03515 (WaaF) [QXG48148.1]
GT19 (1): KTT57_07590 (LpxB) [QXG48887.1]
GT28 (1): KTT57_24080 (MurG) [QXG46624.1]
GT30 (1): KTT57_03625 (WaaA) [QXG48169.1]
GT35 (1): KTT57_02840 [QXG48018.1]
GT51 (4): KTT57_03170 (MtgA) [QXG50182.1]; KTT57_05385 (MrcB) [QXG48485.1]; KTT57_02745 [QXG48000.1]; KTT57_25505 (PbpC) [QXG50420.1]
GT73 (1): KTT57_16050 [QXG45146.1]
GT83 (1): KTT57_26870 (ArnT) [QXG47136.1]
GT104 (1): KTT57_21685 (EarP) [QXG46184.1]
GT119 (2): KTT57_24085 (FtsW) [QXG50410.1]; KTT57_25715 (RodA) [QXG50424.1]
GTnc (5): KTT57_06100 [QXG48611.1]; KTT57_13095 [QXG49893.1]; KTT57_16335 [QXG50322.1]; KTT57_03575 [QXG48159.1]; KTT57_20405 [QXG45961.1]
PL1 (3): KTT57_15500 [QXG50312.1]; KTT57_17110 [QXG45348.1]; KTT57_15570 [QXG45056.1]
PL3 (1): KTT57_12030 [QXG49694.1]
PL4 (1): KTT57_15505 [QXG45043.1]
PL5 (1): KTT57_06285 [QXG48643.1]
PL7 (2): KTT57_10625 [QXG50270.1]; KTT57_03365 [QXG48119.1]
PL8 (1): KTT57_08505 [QXG49046.1]
CE4 (1): KTT57_10305 (PuuE) [QXG49374.1]
CE11 (1): KTT57_24050 (LpxC) [QXG46618.1]
AA10 (1): KTT57_14655 [QXG44897.1]
CBM48+GH13 (3): KTT57_13135 (TreZ) [QXG49901.1]; KTT57_13115 (GlgX) [QXG49897.1]; KTT57_16080 (GlgB) [QXG45151.1]
CBM50 (4): KTT57_03795 [QXG48199.1]; KTT57_07675 [QXG48902.1]; KTT57_01775 (LysM) [QXG47822.1]; KTT57_00705 [QXG47633.1]